MapMan bin: Phytohormone action > abscisic acid
Species: Punica granatum
Database: MapMan bin assignment (PLAZA 5.0)
Identifier: 11.1
Parent bin: Phytohormone action
Child terms with annotated genes: Phytohormone action > abscisic acid > biosynthesis (11); Phytohormone action > abscisic acid > perception and signalling (33); Phytohormone action > abscisic acid > conjugation and degradation (5); Phytohormone action > abscisic acid > transport (2)

Phytohormone action > abscisic acid > biosynthesis (11):
- PGR004G0880
- PGR004G1354
- PGR031G1042
- PGR031G2912
- PGR042G2069
- PGR083G1555
- PGR083G1859
- PGR102G1747
- PGR102G3220
- PGR119G0144
- PGR119G1293

Phytohormone action > abscisic acid > perception and signalling (33):
- PGR004G1765
- PGR004G1967
- PGR031G0651
- PGR031G1017
- PGR031G1529
- PGR031G1941
- PGR031G2107
- PGR031G3609
- PGR042G0838
- PGR042G1760
- PGR042G2315
- PGR042G2625
- PGR042G3088
- PGR042G3550
- PGR044G0046
- PGR044G0104
- PGR044G1104
- PGR044G1353
- PGR044G1812
- PGR044G2229
- PGR083G1409
- PGR102G1284
- PGR102G2434
- PGR119G0781
- PGR119G1193
- PGR119G1236
- PGR119G1719
- PGR119G2057
- PGR142G0402
- PGR142G1194
- PGR142G2124
- PGR142G3029
- PGR142G4453

Phytohormone action > abscisic acid > conjugation and degradation (5):
- PGR031G3224
- PGR042G0486
- PGR042G2781
- PGR083G0679
- PGR102G1611

Phytohormone action > abscisic acid > transport (2):
PGR119G1001 PGR083G1239
